Glycolysis in Adlercreutzia equolifaciens subsp. celatus DSM 18785

Class: Carbohydrate degradation. Proteins placed by automatic annotation (unreviewed entries).

Sub-pathway: D-glyceraldehyde 3-phosphate from glycerone phosphate
Step 1 of 1: triose-phosphate isomerase (EC 5.3.1.1). Genes: tpiA (DMP10_07720, A0A3N0ARQ2)
  D-glyceraldehyde 3-phosphate = dihydroxyacetone phosphate [RHEA:18585]

Sub-pathway: pyruvate from D-glyceraldehyde 3-phosphate
Step 2 of 5: phosphoglycerate kinase (EC 2.7.2.3). Genes: pgk (DMP10_07715, A0A3N0ARP4)
  (2R)-3-phosphoglycerate + ATP = (2R)-3-phospho-glyceroyl phosphate + ADP [RHEA:14801]
Step 3 of 5: phosphoglycerate mutase (2,3-diphosphoglycerate-dependent) (EC 5.4.2.11); phosphoglycerate mutase (2,3-diphosphoglycerate-independent) (EC 5.4.2.12). Genes: gpmI (DMP10_07725, A0A3N0AS09)
  (2R)-2-phosphoglycerate = (2R)-3-phosphoglycerate [RHEA:15901]
Step 4 of 5: phosphopyruvate hydratase (EC 4.2.1.11). Genes: eno (DMP10_08015, A0A3N0ARV3)
  (2R)-2-phosphoglycerate = phosphoenolpyruvate + H2O [RHEA:10164]
